# Valine, leucine and isoleucine degradation - Methanothermobacter wolfeii
KEGG pathway mwo00280
Organism: Methanothermobacter wolfeii (Prokaryotes > Archaea > Methanobacteriota > Methanothermobacter)
Projected from a reference pathway through KEGG orthologs, so not all of it need apply to this organism.
Class: Metabolism > Amino acid metabolism

## Reactions
  L-Leucine <=> 4-Methyl-2-oxopentanoate. L-Leucine + 2-Oxoglutarate <=> 4-Methyl-2-oxopentanoate + L-Glutamate (R01090, EC 2.6.1.42). Catalysed by branched-chain amino acid aminotransferase: ilvE (MWSIV6_1807).
  Enzyme N6-(dihydrolipoyl)lysine => Enzyme N6-(lipoyl)lysine. Enzyme N6-(dihydrolipoyl)lysine + NAD+ <=> Enzyme N6-(lipoyl)lysine + NADH + H+ (R07618, EC 1.8.1.4). Catalysed by dihydrolipoyl dehydrogenase: dldH (MWSIV6_0191).
  4-Methyl-2-oxopentanoate => 3-Methylbutanoyl-CoA. 4-Methyl-2-oxopentanoate + CoA + 2 Oxidized ferredoxin <=> 3-Methylbutanoyl-CoA + CO2 + 2 Reduced ferredoxin + H+ (R08566, EC 1.2.7.7). Catalysed by 2-oxoisovalerate ferredoxin oxidoreductase alpha subunit: vorB (MWSIV6_1080); 2-oxoisovalerate ferredoxin oxidoreductase beta subunit: vorA (MWSIV6_1081); 2-oxoisovalerate ferredoxin oxidoreductase delta subunit: vorC (MWSIV6_1079).
  Acetyl-CoA <=> Acetoacetyl-CoA. 2 Acetyl-CoA <=> CoA + Acetoacetyl-CoA (R00238, EC 2.3.1.9). Catalysed by acetyl-CoA C-acetyltransferase: MWSIV6_1169.
  Acetyl-CoA + Acetoacetyl-CoA => (S)-3-Hydroxy-3-methylglutaryl-CoA. (S)-3-Hydroxy-3-methylglutaryl-CoA + CoA <=> Acetyl-CoA + H2O + Acetoacetyl-CoA (R01978, EC 2.3.3.10). Catalysed by hydroxymethylglutaryl-CoA synthase: MWSIV6_1168.
  L-Valine <=> 3-Methyl-2-oxobutanoic acid. L-Valine + 2-Oxoglutarate <=> 3-Methyl-2-oxobutanoic acid + L-Glutamate (R01214, EC 2.6.1.42). Catalysed by branched-chain amino acid aminotransferase: ilvE.
  3-Methyl-2-oxobutanoic acid => 2-Methylpropanoyl-CoA. 3-Methyl-2-oxobutanoic acid + CoA + 2 Oxidized ferredoxin <=> 2-Methylpropanoyl-CoA + CO2 + 2 Reduced ferredoxin + H+ (R07160, EC 1.2.7.7). Catalysed by 2-oxoisovalerate ferredoxin oxidoreductase alpha subunit: vorB; 2-oxoisovalerate ferredoxin oxidoreductase beta subunit: vorA; 2-oxoisovalerate ferredoxin oxidoreductase delta subunit: vorC.
  (S)-3-Methyl-2-oxopentanoic acid => (S)-2-Methylbutanoyl-CoA. (S)-3-Methyl-2-oxopentanoic acid + CoA + 2 Oxidized ferredoxin <=> (S)-2-Methylbutanoyl-CoA + CO2 + 2 Reduced ferredoxin + H+ (R08567, EC 1.2.7.7). Catalysed by 2-oxoisovalerate ferredoxin oxidoreductase alpha subunit: vorB; 2-oxoisovalerate ferredoxin oxidoreductase beta subunit: vorA; 2-oxoisovalerate ferredoxin oxidoreductase delta subunit: vorC.
  L-Isoleucine <=> (S)-3-Methyl-2-oxopentanoic acid. L-Isoleucine + 2-Oxoglutarate <=> (S)-3-Methyl-2-oxopentanoic acid + L-Glutamate (R02199, EC 2.6.1.42). Catalysed by branched-chain amino acid aminotransferase: ilvE.
